Coenzyme A biosynthesis in Chlorogloeopsis fritschii PCC 6912

Class: Cofactor biosynthesis. Proteins placed by automatic annotation (unreviewed entries).

Sub-pathway: CoA from (R)-pantothenate
Step 1 of 5: pantothenate kinase (EC 2.7.1.33). Genes: coaX (PCC6912_14560, A0A433NMY3)
  (R)-pantothenate + ATP = (R)-4'-phosphopantothenate + ADP + H(+) [RHEA:16373]
Step 3 of 5: phosphopantothenoylcysteine decarboxylase (EC 4.1.1.36); phosphopantothenate--cysteine ligase (CTP) (EC 6.3.2.5). Genes: coaBC (PCC6912_13760, A0A433NMQ9)
  N-[(R)-4-phosphopantothenoyl]-L-cysteine + H(+) = (R)-4'-phosphopantetheine + CO2 [RHEA:16793]
  (R)-4'-phosphopantothenate + L-cysteine + CTP = N-[(R)-4-phosphopantothenoyl]-L-cysteine + CMP + diphosphate + H(+) [RHEA:19397]
Step 4 of 5: pantetheine-phosphate adenylyltransferase (EC 2.7.7.3). Genes: coaD (PCC6912_49500, A0A433N213)
  (R)-4'-phosphopantetheine + ATP + H(+) = 3'-dephospho-CoA + diphosphate [RHEA:19801]
Step 5 of 5: dephospho-CoA kinase (EC 2.7.1.24). Genes: coaE (PCC6912_03590, A0A433NRW7)
  3'-dephospho-CoA + ATP = ADP + CoA + H(+) [RHEA:18245]
